Organism: Azospirillum doebereinerae. Proteins placed by automatic annotation (unreviewed entries).

Sub-pathway: CO(2) and formate from oxalate
Step 1 of 2: formyl-CoA transferase (EC 2.8.3.16). Genes: frc (EJ913_06660, A0A3S0XCP2), frc (EJ913_24280, A0A433J2Q2)
  formyl-CoA + oxalate = oxalyl-CoA + formate [RHEA:16545]

Pathway: oxalate degradation (metabolic intermediate degradation) in Azospirillum doebereinerae.
